Organism: Burkholderia multivorans ATCC 17616. Proteins placed by automatic annotation (unreviewed entries).

Sub-pathway: 2,5-dioxopentanoate from D-glucarate
Step 1 of 2: glucarate dehydratase (EC 4.2.1.40). Genes: gudD (BMULJ_01103, A0A0H3KDB1)
  D-glucarate = 5-dehydro-4-deoxy-D-glucarate + H2O [RHEA:14573]
Step 2 of 2: 5-dehydro-4-deoxyglucarate dehydratase (EC 4.2.1.41). Genes: BMULJ_05120 (A0A0H3KX43)
  5-dehydro-4-deoxy-D-glucarate + H(+) = 2,5-dioxopentanoate + CO2 + H2O [RHEA:24608]

Pathway: D-glucarate degradation (carbohydrate acid metabolism) in Burkholderia multivorans ATCC 17616.
